# brachycephaly, trichomegaly, and developmental delay

Organism: Mus musculus
Source: Rat Genome Database disease ontology annotations
Evidence codes: ISO sequence orthology

A syndrome characterized by brachycephaly, trichomegaly, and developmental delay, without anemia, that has material basis in heterozygous mutation in the RPS23 gene on chromosome 5q14.

Genes annotated directly (1):
- Rps23 (ribosomal protein S23): ISO from OMIM; ISO from ClinVar PMID:25741868

Identifier: DOID:0070415
Synonyms: BTDD; Macinnes syndrome; MCINS
Parent terms: is a autosomal dominant disease; is a intellectual disability; is a syndrome; is a craniosynostosis; is a hair disease; is a Facies; is a Developmental Disabilities
